A KEGG organism pathway
Organism: Propionibacterium freudenreichii subsp. shermanii CIRM-BIA1 (Prokaryotes > Bacteria > Actinomycetota > Propionibacterium)
The steps and any description are KEGG's general ones. This genome's genes are matched to them by orthology.

## Reaction sequence 1 (genes listed for only part of it)
1. Acetyl-CoA <=> Malonyl-CoA. ATP + Acetyl-CoA + HCO3- <=> ADP + Orthophosphate + Malonyl-CoA (R00742, EC 6.4.1.2). Catalysed by acetyl-CoA/propionyl-CoA/long-chain acyl-CoA carboxylase, biotin carboxylase, biotin carboxyl carrier protein: accA (PFREUD_07100).
2. Malonyl-CoA => Malonyl-[acyl-carrier protein]. Malonyl-CoA + Acyl-carrier protein <=> CoA + Malonyl-[acyl-carrier protein] (R01626, EC 2.3.1.39). Catalysed by [acyl-carrier-protein] S-malonyltransferase: pf3004 (PFREUD_09440).
3. From the substrate of step 1: Acetyl-CoA => Acetyl-[acyl-carrier protein]. Reaction R01624. No gene is listed for this step.
4. Acetyl-[acyl-carrier protein] + Malonyl-[acyl-carrier protein] => Acetoacetyl-[acp]. Acetyl-[acyl-carrier protein] + Malonyl-[acyl-carrier protein] <=> Acetoacetyl-[acp] + CO2 + Acyl-carrier protein (R04355, EC 2.3.1.179). Catalysed by 3-oxoacyl-[acyl-carrier-protein] synthase II: fabF_(fabB) (PFREUD_09410).
* Alternative to steps 3-4: Acetyl-CoA + Malonyl-[acyl-carrier protein] => Acetoacetyl-[acp]. Acetyl-CoA + Malonyl-[acyl-carrier protein] <=> Acetoacetyl-[acp] + CoA + CO2 (R10707, EC 2.3.1.180). Catalysed by 3-oxoacyl-[acyl-carrier-protein] synthase III: fabH (PFREUD_09430).

## Further reactions
* Acetoacetyl-[acp] <=> (3R)-3-Hydroxybutanoyl-[acyl-carrier protein]. (3R)-3-Hydroxybutanoyl-[acyl-carrier protein] + NADP+ <=> Acetoacetyl-[acp] + NADPH + H+ (R04533, EC 1.1.1.100). Catalysed by 3-oxoacyl-[acyl-carrier protein] reductase: fabG (PFREUD_14870), PFREUD_14880.
* Butyryl-[acp] + Malonyl-[acyl-carrier protein] => 3-Oxohexanoyl-[acp]. Butyryl-[acp] + Malonyl-[acyl-carrier protein] <=> 3-Oxohexanoyl-[acp] + CO2 + Acyl-carrier protein (R04952, EC 2.3.1.179). Catalysed by 3-oxoacyl-[acyl-carrier-protein] synthase II: fabF_(fabB).
* 3-Oxohexanoyl-[acp] <=> (3R)-3-Hydroxyhexanoyl-[acyl-carrier protein]. (3R)-3-Hydroxyhexanoyl-[acyl-carrier protein] + NADP+ <=> 3-Oxohexanoyl-[acp] + NADPH + H+ (R04953, EC 1.1.1.100). Catalysed by 3-oxoacyl-[acyl-carrier protein] reductase: fabG, PFREUD_14880.
* Hexanoyl-[acp] + Malonyl-[acyl-carrier protein] => 3-Oxooctanoyl-[acp]. Hexanoyl-[acp] + Malonyl-[acyl-carrier protein] <=> 3-Oxooctanoyl-[acp] + CO2 + Acyl-carrier protein (R04957, EC 2.3.1.179). Catalysed by 3-oxoacyl-[acyl-carrier-protein] synthase II: fabF_(fabB).
* 3-Oxooctanoyl-[acp] <=> (3R)-3-Hydroxyoctanoyl-[acyl-carrier protein]. (3R)-3-Hydroxyoctanoyl-[acyl-carrier protein] + NADP+ <=> 3-Oxooctanoyl-[acp] + NADPH + H+ (R04536, EC 1.1.1.100). Catalysed by 3-oxoacyl-[acyl-carrier protein] reductase: fabG, PFREUD_14880.
* Octanoyl-[acp] + Malonyl-[acyl-carrier protein] => 3-Oxodecanoyl-[acp]. Octanoyl-[acp] + Malonyl-[acyl-carrier protein] <=> 3-Oxodecanoyl-[acp] + CO2 + Acyl-carrier protein (R04960, EC 2.3.1.179). Catalysed by 3-oxoacyl-[acyl-carrier-protein] synthase II: fabF_(fabB).
* 3-Oxodecanoyl-[acp] <=> (3R)-3-Hydroxydecanoyl-[acyl-carrier protein]. (3R)-3-Hydroxydecanoyl-[acyl-carrier protein] + NADP+ <=> 3-Oxodecanoyl-[acp] + NADPH (R04534, EC 1.1.1.100). Catalysed by 3-oxoacyl-[acyl-carrier protein] reductase: fabG, PFREUD_14880.
* Decanoyl-[acp] + Malonyl-[acyl-carrier protein] => 3-Oxododecanoyl-[acp]. Decanoyl-[acp] + Malonyl-[acyl-carrier protein] <=> 3-Oxododecanoyl-[acp] + CO2 + Acyl-carrier protein (R04963, EC 2.3.1.179). Catalysed by 3-oxoacyl-[acyl-carrier-protein] synthase II: fabF_(fabB).
* 3-Oxododecanoyl-[acp] <=> (3R)-3-Hydroxydodecanoyl-[acyl-carrier protein]. (3R)-3-Hydroxydodecanoyl-[acyl-carrier protein] + NADP+ <=> 3-Oxododecanoyl-[acp] + NADPH + H+ (R04964, EC 1.1.1.100). Catalysed by 3-oxoacyl-[acyl-carrier protein] reductase: fabG, PFREUD_14880.
* Dodecanoyl-[acyl-carrier protein] + Malonyl-[acyl-carrier protein] => 3-Oxotetradecanoyl-[acp]. Dodecanoyl-[acyl-carrier protein] + Malonyl-[acyl-carrier protein] <=> 3-Oxotetradecanoyl-[acp] + CO2 + Acyl-carrier protein (R04726, EC 2.3.1.179). Catalysed by 3-oxoacyl-[acyl-carrier-protein] synthase II: fabF_(fabB).
* 3-Oxotetradecanoyl-[acp] <=> (3R)-3-Hydroxytetradecanoyl-[acyl-carrier protein]. (3R)-3-Hydroxytetradecanoyl-[acyl-carrier protein] + NADP+ <=> 3-Oxotetradecanoyl-[acp] + NADPH + H+ (R04566, EC 1.1.1.100). Catalysed by 3-oxoacyl-[acyl-carrier protein] reductase: fabG, PFREUD_14880.
* Tetradecanoyl-[acp] + Malonyl-[acyl-carrier protein] => 3-Oxohexadecanoyl-[acp]. Tetradecanoyl-[acp] + Malonyl-[acyl-carrier protein] <=> 3-Oxohexadecanoyl-[acp] + CO2 + Acyl-carrier protein (R04968, EC 2.3.1.179). Catalysed by 3-oxoacyl-[acyl-carrier-protein] synthase II: fabF_(fabB).
* 3-Oxohexadecanoyl-[acp] <=> (3R)-3-Hydroxypalmitoyl-[acyl-carrier protein]. (3R)-3-Hydroxypalmitoyl-[acyl-carrier protein] + NADP+ <=> 3-Oxohexadecanoyl-[acp] + NADPH + H+ (R04543, EC 1.1.1.100). Catalysed by 3-oxoacyl-[acyl-carrier protein] reductase: fabG, PFREUD_14880.
* Hexadecanoic acid => Palmitoyl-CoA. ATP + Hexadecanoic acid + CoA <=> AMP + Palmitoyl-CoA + Diphosphate (R01280, EC 6.2.1.3). Catalysed by long-chain-fatty-acid---CoA ligase: PFREUD_08060, PPA2234 (PFREUD_23000).
* Acyl-[acyl-carrier protein] + Malonyl-[acyl-carrier protein] => 3-Oxoacyl-[acyl-carrier protein]. Acyl-[acyl-carrier protein] + Malonyl-[acyl-carrier protein] <=> 3-Oxoacyl-[acyl-carrier protein] + CO2 + Acyl-carrier protein (R02768, EC 2.3.1.179). Catalysed by 3-oxoacyl-[acyl-carrier-protein] synthase II: fabF_(fabB).
* 3-Oxoacyl-[acyl-carrier protein] <=> (3R)-3-Hydroxyacyl-[acyl-carrier protein]. (3R)-3-Hydroxyacyl-[acyl-carrier protein] + NADP+ <=> 3-Oxoacyl-[acyl-carrier protein] + NADPH + H+ (R02767, EC 1.1.1.100). Catalysed by 3-oxoacyl-[acyl-carrier protein] reductase: fabG, PFREUD_14880.
* Hexadecanoyl-[acp] + Malonyl-[acyl-carrier protein] => 3-Oxostearoyl-[acp]. Hexadecanoyl-[acp] + Malonyl-[acyl-carrier protein] <=> 3-Oxostearoyl-[acp] + Acyl-carrier protein + CO2 (R07762, EC 2.3.1.179). Catalysed by 3-oxoacyl-[acyl-carrier-protein] synthase II: fabF_(fabB).
* 3-Oxostearoyl-[acp] <=> (3R)-3-Hydroxyoctadecanoyl-[acyl-carrier protein]. 3-Oxostearoyl-[acp] + NADPH + H+ <=> (3R)-3-Hydroxyoctadecanoyl-[acyl-carrier protein] + NADP+ (R07763, EC 1.1.1.100). Catalysed by 3-oxoacyl-[acyl-carrier protein] reductase: fabG, PFREUD_14880.
* Long-chain fatty acid => Long-chain acyl-CoA. ATP + Long-chain fatty acid + CoA <=> AMP + Diphosphate + Long-chain acyl-CoA (R00390, EC 6.2.1.3). Catalysed by long-chain-fatty-acid---CoA ligase: PFREUD_08060, PPA2234.

## Other genes on the map
* acpP (PFREUD_09420): Acyl carrier protein (ACP) [K02078]

The pathway described above: Fatty acid biosynthesis - Propionibacterium freudenreichii subsp. shermanii CIRM-BIA1
KEGG pathway pfr00061
Class: Metabolism > Lipid metabolism

## Modules complete in this genome
* beta-Oxidation, acyl-CoA synthesis (M00086)
